Pathway: Purine metabolism - Woronichinia naegeliana
KEGG pathway wna00230
Organism: Woronichinia naegeliana (Prokaryotes > Bacteria > Cyanobacteriota > Woronichinia)
Genes are placed on KEGG's reference pathway by orthology. The organism may not use every step.
Only part of this genome's gene assignments is listed here.
Class: Metabolism > Nucleotide metabolism

## De novo purine biosynthesis, PRPP + glutamine => IMP (module M00048, complete in this genome)
(1) 5-Phospho-alpha-D-ribose 1-diphosphate + L-Glutamine => 5-Phosphoribosylamine. 5-Phosphoribosylamine + Diphosphate + L-Glutamate <=> L-Glutamine + 5-Phospho-alpha-D-ribose 1-diphosphate + H2O (R01072, EC 2.4.2.14). Catalysed by amidophosphoribosyltransferase: purF (KA717_10965).
(2) 5-Phosphoribosylamine => 5'-Phosphoribosylglycinamide. ATP + 5-Phosphoribosylamine + Glycine <=> ADP + Orthophosphate + 5'-Phosphoribosylglycinamide (R04144, EC 6.3.4.13). Catalysed by phosphoribosylamine---glycine ligase: purD (KA717_06510).
(3) 5'-Phosphoribosylglycinamide => 5'-Phosphoribosyl-N-formylglycinamide. 10-Formyltetrahydrofolate + 5'-Phosphoribosylglycinamide <=> Tetrahydrofolate + 5'-Phosphoribosyl-N-formylglycinamide (R04325, EC 2.1.2.2). Catalysed by phosphoribosylglycinamide formyltransferase 1: purN (KA717_29205).
(4) 5'-Phosphoribosyl-N-formylglycinamide => 2-(Formamido)-N1-(5'-phosphoribosyl)acetamidine. ATP + 5'-Phosphoribosyl-N-formylglycinamide + L-Glutamine + H2O <=> ADP + Orthophosphate + 2-(Formamido)-N1-(5'-phosphoribosyl)acetamidine + L-Glutamate (R04463, EC 6.3.5.3). Catalysed by phosphoribosylformylglycinamidine synthase subunit PurS: purS (KA717_20215); phosphoribosylformylglycinamidine synthase subunit PurQ / glutaminase: purQ (KA717_20220); phosphoribosylformylglycinamidine synthase subunit PurL: purL (KA717_38030).
(5) 2-(Formamido)-N1-(5'-phosphoribosyl)acetamidine => Aminoimidazole ribotide. ATP + 2-(Formamido)-N1-(5'-phosphoribosyl)acetamidine <=> ADP + Orthophosphate + Aminoimidazole ribotide (R04208, EC 6.3.3.1). Catalysed by phosphoribosylformylglycinamidine cyclo-ligase: purM (KA717_09180).
(6) Aminoimidazole ribotide => 5-Carboxyamino-1-(5-phospho-D-ribosyl)imidazole. ATP + Aminoimidazole ribotide + HCO3- <=> ADP + Orthophosphate + 5-Carboxyamino-1-(5-phospho-D-ribosyl)imidazole (R07404, EC 6.3.4.18). Catalysed by 5-(carboxyamino)imidazole ribonucleotide synthase: KA717_33420.
(7) 5-Carboxyamino-1-(5-phospho-D-ribosyl)imidazole <=> 1-(5-Phospho-D-ribosyl)-5-amino-4-imidazolecarboxylate (R07405, EC 5.4.99.18). Catalysed by 5-(carboxyamino)imidazole ribonucleotide mutase: purE (KA717_11155).
(8) 1-(5-Phospho-D-ribosyl)-5-amino-4-imidazolecarboxylate <=> 1-(5'-Phosphoribosyl)-5-amino-4-(N-succinocarboxamide)-imidazole. ATP + 1-(5-Phospho-D-ribosyl)-5-amino-4-imidazolecarboxylate + L-Aspartate <=> ADP + Orthophosphate + 1-(5'-Phosphoribosyl)-5-amino-4-(N-succinocarboxamide)-imidazole (R04591, EC 6.3.2.6). Catalysed by phosphoribosylaminoimidazole-succinocarboxamide synthase: KA717_11595.
(9) 1-(5'-Phosphoribosyl)-5-amino-4-(N-succinocarboxamide)-imidazole <=> 1-(5'-Phosphoribosyl)-5-amino-4-imidazolecarboxamide. 1-(5'-Phosphoribosyl)-5-amino-4-(N-succinocarboxamide)-imidazole <=> Fumarate + 1-(5'-Phosphoribosyl)-5-amino-4-imidazolecarboxamide (R04559, EC 4.3.2.2). Catalysed by adenylosuccinate lyase: purB (KA717_24555).
(10) 1-(5'-Phosphoribosyl)-5-amino-4-imidazolecarboxamide => 1-(5'-Phosphoribosyl)-5-formamido-4-imidazolecarboxamide. 10-Formyltetrahydrofolate + 1-(5'-Phosphoribosyl)-5-amino-4-imidazolecarboxamide <=> Tetrahydrofolate + 1-(5'-Phosphoribosyl)-5-formamido-4-imidazolecarboxamide (R04560, EC 2.1.2.3). Catalysed by phosphoribosylaminoimidazolecarboxamide formyltransferase / IMP cyclohydrolase: purH (KA717_31630).
(11) 1-(5'-Phosphoribosyl)-5-formamido-4-imidazolecarboxamide <=> IMP. IMP + H2O <=> 1-(5'-Phosphoribosyl)-5-formamido-4-imidazolecarboxamide (R01127, EC 3.5.4.10). Catalysed by phosphoribosylaminoimidazolecarboxamide formyltransferase / IMP cyclohydrolase: purH.

## Guanine ribonucleotide biosynthesis, IMP => GDP,GTP (module M00050, complete in this genome)
(1) IMP => Xanthosine 5'-phosphate. IMP + NAD+ + H2O <=> Xanthosine 5'-phosphate + NADH + H+ (R01130, EC 1.1.1.205). Catalysed by IMP dehydrogenase: KA717_01510.
(2) Xanthosine 5'-phosphate => GMP. ATP + Xanthosine 5'-phosphate + Ammonia <=> AMP + Diphosphate + GMP (R01230, EC 6.3.5.2). Catalysed by GMP synthase (glutamine-hydrolysing): guaA (KA717_34340). Alternatively: ATP + Xanthosine 5'-phosphate + L-Glutamine + H2O <=> AMP + Diphosphate + GMP + L-Glutamate (R01231, EC 6.3.5.2). Catalysed by GMP synthase (glutamine-hydrolysing): guaA.
(3) GMP <=> GDP. ATP + GMP <=> ADP + GDP (R00332, EC 2.7.4.8). Catalysed by guanylate kinase: gmk (KA717_28060).
(4) GDP <=> GTP. ATP + GDP <=> ADP + GTP (R00330, EC 2.7.4.6). Catalysed by nucleoside-diphosphate kinase: ndk (KA717_00385).

## Adenine ribonucleotide biosynthesis, IMP => ADP,ATP (module M00049, complete in this genome)
(1) IMP => N6-(1,2-Dicarboxyethyl)-AMP. GTP + IMP + L-Aspartate <=> GDP + Orthophosphate + N6-(1,2-Dicarboxyethyl)-AMP (R01135, EC 6.3.4.4). Catalysed by adenylosuccinate synthase: KA717_33575.
(2) N6-(1,2-Dicarboxyethyl)-AMP => AMP. N6-(1,2-Dicarboxyethyl)-AMP <=> Fumarate + AMP (R01083, EC 4.3.2.2). Catalysed by adenylosuccinate lyase: purB.
(3) AMP <=> ADP. ATP + AMP <=> 2 ADP (R00127, EC 2.7.4.3). Catalysed by adenylate kinase: KA717_29100.
(4) ADP <=> ATP. ATP + NDP <=> ADP + Nucleoside triphosphate (R00331, EC 2.7.4.6). Catalysed by nucleoside-diphosphate kinase: ndk.

## Adenine ribonucleotide degradation, AMP => Urate (module M00958, partly present)
(1) AMP => IMP. Reaction R00181.
(2) IMP => Inosine. IMP + H2O <=> Inosine + Orthophosphate (R01126, EC 3.1.3.5). Catalysed by 5'/3'-nucleotidase: surE (KA717_04480).
(3) From the substrate of step 1: AMP => Adenosine. AMP + H2O <=> Adenosine + Orthophosphate (R00183, EC 3.1.3.5). Catalysed by 5'/3'-nucleotidase: surE.
(4) Adenosine => Inosine. Adenosine + H2O <=> Inosine + Ammonia (R01560, EC 3.5.4.4). Catalysed by adenosine deaminase: KA717_14470; purine-nucleoside/S-methyl-5'-thioadenosine phosphorylase / adenosine deaminase: pgeF (KA717_02945).
(5) Inosine <=> Hypoxanthine. Inosine + Orthophosphate <=> Hypoxanthine + alpha-D-Ribose 1-phosphate (R01863, EC 2.4.2.1). Catalysed by purine-nucleoside/S-methyl-5'-thioadenosine phosphorylase / adenosine deaminase: pgeF.
(6) Hypoxanthine => Xanthine. Reaction R01768 or R01769.
(7) Xanthine => Urate. Reaction R02103 or R02107.

## Guanine ribonucleotide degradation, GMP => Urate (module M00959, partly present)
(1) GMP => Guanosine. GMP + H2O <=> Guanosine + Orthophosphate (R01227, EC 3.1.3.5). Catalysed by 5'/3'-nucleotidase: surE.
(2) Guanosine <=> Guanine. Guanosine + Orthophosphate <=> Guanine + alpha-D-Ribose 1-phosphate (R02147, EC 2.4.2.1). Catalysed by purine-nucleoside/S-methyl-5'-thioadenosine phosphorylase / adenosine deaminase: pgeF.
(3) Guanine => Xanthine. Reaction R01676.
(4) Xanthine => Urate. Reaction R02103 or R02107.

## Further reactions
  D-Ribose 5-phosphate => 5-Phospho-alpha-D-ribose 1-diphosphate. ATP + D-Ribose 5-phosphate <=> AMP + 5-Phospho-alpha-D-ribose 1-diphosphate (R01049, EC 2.7.6.1). Catalysed by ribose-phosphate pyrophosphokinase: KA717_12960.
  1-(5'-Phosphoribosyl)-5-amino-4-imidazolecarboxamide <=> 5-Amino-4-imidazolecarboxyamide. 1-(5'-Phosphoribosyl)-5-amino-4-imidazolecarboxamide + Diphosphate <=> 5-Amino-4-imidazolecarboxyamide + 5-Phospho-alpha-D-ribose 1-diphosphate (R04378, EC 2.4.2.7). Catalysed by adenine phosphoribosyltransferase: KA717_17955.
  Hypoxanthine => IMP. IMP + Diphosphate <=> Hypoxanthine + 5-Phospho-alpha-D-ribose 1-diphosphate (R01132, EC 2.4.2.8). Catalysed by hypoxanthine phosphoribosyltransferase: hpt (KA717_09465).
  dAMP <=> dADP. ATP + dAMP <=> ADP + dADP (R01547, EC 2.7.4.3). Catalysed by adenylate kinase: KA717_29100.
  dADP <=> dATP. ATP + dADP <=> ADP + dATP (R01137, EC 2.7.4.6). Catalysed by nucleoside-diphosphate kinase: ndk.
  dAMP <=> Deoxyadenosine. dAMP + H2O <=> Deoxyadenosine + Orthophosphate (R02088, EC 3.1.3.5). Catalysed by 5'/3'-nucleotidase: surE.
  Deoxyadenosine => Deoxyinosine. Deoxyadenosine + H2O <=> Deoxyinosine + Ammonia (R02556, EC 3.5.4.4). Catalysed by adenosine deaminase: KA717_14470.
  AMP <=> Adenine. AMP + Diphosphate <=> Adenine + 5-Phospho-alpha-D-ribose 1-diphosphate (R00190, EC 2.4.2.7). Catalysed by adenine phosphoribosyltransferase: KA717_17955.
  Adenosine <=> Adenine. Adenosine + Orthophosphate <=> Adenine + alpha-D-Ribose 1-phosphate (R01561, EC 2.4.2.1). Catalysed by purine-nucleoside/S-methyl-5'-thioadenosine phosphorylase / adenosine deaminase: pgeF.
  Xanthine => Xanthosine 5'-phosphate. Xanthosine 5'-phosphate + Diphosphate <=> Xanthine + 5-Phospho-alpha-D-ribose 1-diphosphate (R02142, EC 2.4.2.8). Catalysed by hypoxanthine phosphoribosyltransferase: hpt.
  Xanthosine 5'-phosphate => Xanthosine. Xanthosine 5'-phosphate + H2O <=> Xanthosine + Orthophosphate (R02719, EC 3.1.3.5). Catalysed by 5'/3'-nucleotidase: surE.
  Urea => HCO3- + Ammonia. Urea + 2 H2O <=> HCO3- + 2 Ammonia (R13420, EC 3.5.1.5). Catalysed by urease subunit alpha: ureC (KA717_38865); urease subunit beta: ureB (KA717_32015); urease subunit gamma: ureA (KA717_32010).
  ADP => P1,P4-Bis(5'-adenosyl)tetraphosphate. ADP + ATP <=> Orthophosphate + P1,P4-Bis(5'-adenosyl)tetraphosphate (R00126, EC 2.7.7.53). Catalysed by sulfate adenylyltransferase (ADP) / ATP adenylyltransferase: KA717_24900.
  ATP => 3',5'-Cyclic AMP. ATP <=> 3',5'-Cyclic AMP + Diphosphate (R00089, EC 4.6.1.1). Catalysed by adenylate cyclase: KA717_35605.
  Guanine => GMP. GMP + Diphosphate <=> Guanine + 5-Phospho-alpha-D-ribose 1-diphosphate (R01229, EC 2.4.2.8). Catalysed by hypoxanthine phosphoribosyltransferase: hpt.
  dGDP <=> dGTP. ATP + dGDP <=> ADP + dGTP (R01857, EC 2.7.4.6). Catalysed by nucleoside-diphosphate kinase: ndk.
  dGTP => dGMP. dGTP + H2O <=> dGMP + Diphosphate (R01855, EC 3.6.1.-). Catalysed by XTP/dITP diphosphohydrolase: rdgB (KA717_15695).
  dGMP <=> Deoxyguanosine. dGMP + H2O <=> Deoxyguanosine + Orthophosphate (R01968, EC 3.1.3.5). Catalysed by 5'/3'-nucleotidase: surE.
  dGMP <=> dGDP. ATP + dGMP <=> ADP + dGDP (R02090, EC 2.7.4.8). Catalysed by guanylate kinase: gmk.
  N6-Succino-2-amino-2'-deoxyadenylate => dZMP. N6-Succino-2-amino-2'-deoxyadenylate <=> dZMP + Fumarate (R12851, EC 4.3.2.2). Catalysed by adenylosuccinate lyase: purB.
  dZMP => dZDP. dZMP + ATP <=> dZDP + ADP (R12852, EC 2.7.4.8). Catalysed by guanylate kinase: gmk.
  dZDP => dZTP. dZDP + ATP <=> dZTP + ADP (R12853, EC 2.7.4.6). Catalysed by nucleoside-diphosphate kinase: ndk.
  GTP => Guanosine 3'-diphosphate 5'-triphosphate. ATP + GTP <=> AMP + Guanosine 3'-diphosphate 5'-triphosphate (R00429, EC 2.7.6.5). Catalysed by GTP diphosphokinase / guanosine-3',5'-bis(diphosphate) 3'-diphosphatase: KA717_06690.
  Guanosine 3'-diphosphate 5'-triphosphate <=> Guanosine 3',5'-bis(diphosphate). Guanosine 3'-diphosphate 5'-triphosphate + H2O <=> Guanosine 3',5'-bis(diphosphate) + Orthophosphate (R03409, EC 3.6.1.11, 3.6.1.40). Catalysed by exopolyphosphatase / guanosine-5'-triphosphate,3'-diphosphate pyrophosphatase: KA717_18480.
  Guanosine 3',5'-bis(diphosphate) <=> GDP. Guanosine 3',5'-bis(diphosphate) + H2O <=> GDP + Diphosphate (R00336, EC 3.1.7.2). Catalysed by GTP diphosphokinase / guanosine-3',5'-bis(diphosphate) 3'-diphosphatase: KA717_06690.
  GTP => 3',5'-Cyclic GMP. GTP <=> 3',5'-Cyclic GMP + Diphosphate (R00434, EC 4.6.1.1). Catalysed by adenylate cyclase: KA717_35605.
  IDP <=> ITP. ATP + IDP <=> ADP + ITP (R00722, EC 2.7.4.6). Catalysed by nucleoside-diphosphate kinase: ndk.
  ITP => IMP. ITP + H2O <=> IMP + Diphosphate (R00720, EC 3.6.1.66). Catalysed by XTP/dITP diphosphohydrolase: rdgB.
  ADP-ribose => D-Ribose 5-phosphate. ADP-ribose + H2O <=> AMP + D-Ribose 5-phosphate (R01054, EC 3.6.1.13, 3.6.1.-). Catalysed by ADP-ribose diphosphatase: KA717_11165.
  alpha-D-Ribose 1-phosphate <=> D-Ribose 5-phosphate (R01057, EC 5.4.2.2). Catalysed by phosphoglucomutase: pgm (KA717_04045).
  XTP => Xanthosine 5'-phosphate. XTP + H2O <=> Xanthosine 5'-phosphate + Diphosphate (R02720, EC 3.6.1.66). Catalysed by XTP/dITP diphosphohydrolase: rdgB.
  dIDP <=> dITP. ATP + dIDP <=> ADP + dITP (R03530, EC 2.7.4.6). Catalysed by nucleoside-diphosphate kinase: ndk.
  dITP => 2'-Deoxyinosine 5'-phosphate. dITP + H2O <=> 2'-Deoxyinosine 5'-phosphate + Diphosphate (R03531, EC 3.6.1.66). Catalysed by XTP/dITP diphosphohydrolase: rdgB.
  3'-AMP => Adenosine. 3'-AMP + H2O <=> Adenosine + Orthophosphate (R01562, EC 3.1.3.6). Catalysed by 5'/3'-nucleotidase: surE.
  Guanosine 3'-phosphate => Guanosine. Guanosine 3'-phosphate + H2O <=> Guanosine + Orthophosphate (R02148, EC 3.1.3.6). Catalysed by 5'/3'-nucleotidase: surE.
  Sulfate => Adenylyl sulfate. ATP + Sulfate <=> Diphosphate + Adenylyl sulfate (R00529, EC 2.7.7.4). Catalysed by sulfate adenylyltransferase: sat (KA717_12300).
  Adenylyl sulfate => 3'-Phosphoadenylyl sulfate. ATP + Adenylyl sulfate <=> ADP + 3'-Phosphoadenylyl sulfate (R00509, EC 2.7.1.25). Catalysed by adenylylsulfate kinase: cysC (KA717_36180).
  Adenylyl sulfate => P1,P4-Bis(5'-adenosyl)tetraphosphate. Adenylyl sulfate + ATP <=> Sulfate + P1,P4-Bis(5'-adenosyl)tetraphosphate (R01618, EC 2.7.7.53). Catalysed by sulfate adenylyltransferase (ADP) / ATP adenylyltransferase: KA717_24900.

## Modules complete in this genome
  De novo purine biosynthesis, PRPP + glutamine => IMP (M00048)
  Adenine ribonucleotide biosynthesis, IMP => ADP,ATP (M00049)
  Guanine ribonucleotide biosynthesis, IMP => GDP,GTP (M00050)
  PRPP biosynthesis, ribose-5P => PRPP (M00005)
